A KEGG organism pathway
Organism: Oncorhynchus masou masou (cherry salmon) (Eukaryotes > Animals > Fishes > other Teleostei)
Genes are placed on KEGG's reference pathway by orthology. The organism may not use every step.

## Interactions and regulation (reference wiring, genes placed by orthology)
- dchs2/dchs1b/135544020 [DCHS1_2] binds 135526460 [FAT4]/135545942 [FAT4].
- 135511991 [CSNK1E] group (135511991 [CSNK1E], 135523700 [CSNK1E], 135554223 [CSNK1E], 135555548 [CSNK1E]) activates 135526460 [FAT4]/135545942 [FAT4] by phosphorylation.
- 135523787 [LLGL] inhibits 135509460 [PRKCI]/135559012 [PRKCI].
- 135530962 [ACTB_G1]/135532792 [ACTB_G1]/135538760 [ACTB_G1] indirectly inhibits 135506036 [LATS1_2] group (135506036 [LATS1_2], 135519170 [LATS1_2], 135547471 [LATS1_2], 135557528 [LATS1_2]).
- mapk10 group (mapk10, 135505085 [JNK], 135510803 [JNK], 135512508 [JNK], 135517580 [JNK], 135523884 [JNK], 135526217 [JNK], 135544088 [JNK]) indirectly inhibits 135506036 [LATS1_2] group.
- 135509109 [TEAD] induces expression of mycb group (mycb, mych, 135517446 [MYC], 135542369 [MYC]), 135514251 [CRB] and wnt1/135504032 [WNT1].
- 135514251 [CRB] binds 135514251 [CRB].
- 135550892 [AJUBA] inhibits 135506036 [LATS1_2] group.

## Genes
- 135504032: protein Wnt-1-like [K03209]
- wnt1 (135528480): (RefSeq) protein Wnt-1 isoform X1 [K03209]
- 135546047: serine/threonine-protein phosphatase 2A regulatory subunit A [K03456]
- ppp2r1bb (135552517): serine/threonine-protein phosphatase 2A regulatory subunit A [K03456]
- 135514833: LOW QUALITY PROTEIN: partitioning defective 3 homolog [K04237]
- pard3ab (135558642): par-3 family cell polarity regulator alpha, b isoform X1 [K04237]
- 135507200: serine/threonine-protein phosphatase 2A 55 kDa regulatory subunit B gamma isoform-like [K04354]
- ppp2r2bb (135548788): protein phosphatase 2, regulatory subunit B, beta b isoform X1 [K04354]
- 135517446: transcriptional regulator Myc [K04377]
- mycb (135517891): transcriptional regulator Myc-B [K04377]
- mych (135539537): myelocytomatosis oncogene homolog [K04377]
- 135542369: transcriptional regulator Myc-2-like [K04377]
- ppp2cb (135518345): (RefSeq) serine/threonine-protein phosphatase 2A catalytic subunit beta isoform [K04382; EC 3.1.3.16]
- 135526730: serine/threonine-protein phosphatase 2A catalytic subunit alpha isoform-like [K04382; EC 3.1.3.16]
- 135544746: serine/threonine-protein phosphatase 2A catalytic subunit beta isoform-like [K04382; EC 3.1.3.16]
- 135545494: serine/threonine-protein phosphatase 2A catalytic subunit alpha isoform-like isoform X1 [K04382; EC 3.1.3.16]
- 135546260: serine/threonine-protein phosphatase 2A catalytic subunit beta isoform-like isoform X1 [K04382; EC 3.1.3.16]
- 135548835: serine/threonine-protein phosphatase 2A catalytic subunit alpha isoform-like [K04382; EC 3.1.3.16]
- 135550945: serine/threonine-protein phosphatase 2A catalytic subunit alpha isoform-like isoform X1 [K04382; EC 3.1.3.16]
- 135505085: mitogen-activated protein kinase 8 isoform X1 [K04440; EC 2.7.11.24]
- 135510803: mitogen-activated protein kinase 8-like isoform X1 [K04440; EC 2.7.11.24]
- 135512508: mitogen-activated protein kinase 8-like isoform X1 [K04440; EC 2.7.11.24]
- 135517580: mitogen-activated protein kinase 10 isoform X1 [K04440; EC 2.7.11.24]
- 135523884: mitogen-activated protein kinase 8-like isoform X1 [K04440; EC 2.7.11.24]
- 135526217: mitogen-activated protein kinase 9-like isoform X1 [K04440; EC 2.7.11.24]
- 135544088: mitogen-activated protein kinase 9-like [K04440; EC 2.7.11.24]
- mapk10 (135548084): mitogen-activated protein kinase 10 isoform X1 [K04440; EC 2.7.11.24]
- 135507568: mothers against decapentaplegic homolog 1 isoform X1 [K04676]
- 135530962: actin, cytoplasmic 1 [K05692]
- 135532792: actin, non-muscle 6.2-like [K05692]
- 135538760: actin, cytoplasmic 1-like isoform X1 [K05692]
- 135509460: protein kinase C iota type-like [K06069; EC 2.7.11.13]
- 135559012: protein kinase C iota type isoform X1 [K06069; EC 2.7.11.13]
- 135507941: protein PALS1-like [K06091]
- 135509386: partitioning defective 6 homolog alpha-like [K06093]
- 135521056: partitioning defective 6 homolog gamma-like [K06093]
- pard6a (135524424): partitioning defective 6 homolog alpha [K06093]
- 135527779: partitioning defective 6 homolog beta-like [K06093]
- 135523787: LLGL scribble cell polarity complex component 2-like isoform X1 [K06094]
- 135510602: multiple PDZ domain protein-like isoform X1 [K06095]
- 135546184: 14-3-3 protein epsilon-like isoform X1 [K06630]
- 135548886: 14-3-3 protein epsilon-like isoform X1 [K06630]
- 135550867: 14-3-3 protein epsilon [K06630]
- 135552671: 14-3-3 protein epsilon-like isoform X1 [K06630]
- 135544528: MOB kinase activator 1B-like [K06685]
- 135506036: serine/threonine-protein kinase LATS1-like isoform X1 [K08791; EC 2.7.11.1]
- 135519170: serine/threonine-protein kinase LATS2-like [K08791; EC 2.7.11.1]
- 135547471: serine/threonine-protein kinase LATS2-like [K08791; EC 2.7.11.1]
- 135557528: serine/threonine-protein kinase LATS1-like isoform X1 [K08791; EC 2.7.11.1]
- 135511991: casein kinase I-like [K08960; EC 2.7.11.1]
- 135523700: casein kinase I-like [K08960; EC 2.7.11.1]
- 135554223: casein kinase I [K08960; EC 2.7.11.1]
- 135555548: casein kinase I-like isoform X1 [K08960; EC 2.7.11.1]
- 135509109: transcriptional enhancer factor TEF-1-like isoform X1 [K09448]
- 135513243: disks large homolog 1-like isoform X1 [K12076]
- scrib (135517433): protein scribble [K16175]
- 135522543: protein scribble [K16175]
- 135504689: 14-3-3 protein beta/alpha-2-like [K16197]
- 135506111: 14-3-3 protein zeta-like [K16197]
- 135508398: 14-3-3 protein zeta-like [K16197]
- 135521065: 14-3-3 protein beta/alpha-A-like [K16197]
- 135526050: 14-3-3 protein beta/alpha-1-like [K16197]
- 135527924: 14-3-3 protein beta/alpha-2 [K16197]
- 135539522: 14-3-3 protein beta/alpha-1-like [K16197]
- 135542340: 14-3-3 protein beta/alpha-1 [K16197]
- ywhaqa (135557446): (RefSeq) tyrosine 3-monooxygenase/tryptophan 5-monooxygenase activation protein, theta polypeptide a [K16197]
- dchs2 (135506686): (RefSeq) LOW QUALITY PROTEIN: protocadherin-23 [K16507]
- 135544020: LOW QUALITY PROTEIN: protocadherin-16-like [K16507]
- dchs1b (135553396): (RefSeq) protocadherin-16 [K16507]
- 135526460: protocadherin Fat 4-like [K16669]
- 135545942: protocadherin Fat 4-like [K16669]
- 135506107: palmitoyltransferase ZDHHC14-like isoform X1 [K16675; EC 2.3.1.225]
- 135508343: palmitoyltransferase ZDHHC14-like isoform X1 [K16675; EC 2.3.1.225]
- zdhhc18a (135519952): (RefSeq) palmitoyltransferase ZDHHC18a isoform X1 [K16675; EC 2.3.1.225]
- 135526004: palmitoyltransferase ZDHHC14-like isoform X1 [K16675; EC 2.3.1.225]
- 135549817: palmitoyltransferase ZDHHC18-B-like isoform X1 [K16675; EC 2.3.1.225]
- 135552064: palmitoyltransferase ZDHHC18-B-like [K16675; EC 2.3.1.225]
- 135557440: palmitoyltransferase ZDHHC14-like [K16675; EC 2.3.1.225]
- 135511527: lipoma-prefererred partner [K16676]
- lpp (135524811): lipoma-prefererred partner [K16676]
- 135514251: protein crumbs homolog 1-like [K16681]
- 135550892: Wilms tumor protein 1-interacting protein homolog [K16682]
- nf2b (135544074): merlin [K16684]
- nf2a (135545220): merlin [K16684]
- 135511174: disks large homolog 5-like isoform X1 [K24050]

Name of this pathway: Hippo signaling pathway - fly - Oncorhynchus masou masou (cherry salmon)
KEGG pathway omm04391
Class: Environmental Information Processing > Signal transduction

Hippo signaling is an evolutionarily conserved signaling pathway that controls organ size during development from flies to humans. The core of the drosophila pathway is a kinase cascade consisting of four proteins including Hippo, Salvador, Warts and Mats. Upon activation by stimuli such as high cell density in cell culture, the Hippo pathway kinase cascade phosphorylates and inhibits the transcriptional co-activator Yorkie, thereby promoting cell apoptosis and restricting organ size overgrowth. When the Hippo pathway is inactivated, Yorkie translocates into the nucleus to bind to transcriptional factors to promote cell growth and proliferation.
